AGORA2 Ruminococcus gnavus ATCC 29149: Tyrosine metabolism
Organism: Ruminococcus gnavus ATCC 29149
3 reactions and 6 genes.

- NAD+ + Prephenate → 3-(4-hydroxyphenyl)pyruvate + CO2 + NADH in the cytosol. prephenate dehydrogenase (EC 1.3.1.12), encoded by 411470.6.2854_15.peg.
- 2-Oxoglutarate + L-tyrosine ⇌ 3-(4-hydroxyphenyl)pyruvate + L-glutamate in the cytosol. Tyrosine Transaminase (EC 2.6.1.1, 2.6.1.5, 2.6.1.57, 2.6.1.9), encoded by 411470.6.2408_21.peg or 411470.6.306_20.peg or 411470.6.307_16_21.peg or 411470.6.307_16_21.peg or 411470.6.527_21.peg.
- NADP+ + Prephenate → 3-(4-hydroxyphenyl)pyruvate + CO2 + NADPH in the cytosol. PrephenateNADP+ oxidoreductase(decarboxylating) (EC 1.3.1.13), encoded by 411470.6.peg.2854.